Organism: Martelella mediterranea DSM 17316 MACL11, genome GCF_002043005.1 (Alphaproteobacteria); 22 of 26 orthologous groups of one pathway present.

- AlaS, Alanyl-tRNA synthetase (COG0013; EC 6.1.1.7): Mame_RS16075 (WP_018064197.1, 884 aa)
  tRNA(Ala) + L-alanine + ATP = L-alanyl-tRNA(Ala) + AMP + diphosphate
- ArgS, Arginyl-tRNA synthetase (COG0018; EC 6.1.1.19): Mame_RS13520 (WP_018063008.1, 586 aa)
  tRNA(Arg) + L-arginine + ATP = L-arginyl-tRNA(Arg) + AMP + diphosphate
- AspS, Aspartyl-tRNA synthetase (COG0173; EC 6.1.1.12): Mame_RS18210 (WP_018067617.1, 595 aa)
  tRNA(Asp) + L-aspartate + ATP = L-aspartyl-tRNA(Asp) + AMP + diphosphate
- CysS, Cysteinyl-tRNA synthetase (COG0215; EC 6.1.1.16): Mame_RS13290 (WP_018066471.1, 464 aa)
  tRNA(Cys) + L-cysteine + ATP = L-cysteinyl-tRNA(Cys) + AMP + diphosphate
- GatA, Asp-tRNAAsn/Glu-tRNAGln amidotransferase A subunit or related amidase (COG0154; EC 6.3.5.7): Mame_RS11935 (WP_018063700.1, 493 aa), Mame_RS14320 (WP_018063167.1, 385 aa), Mame_RS25965 (WP_018067050.1, 456 aa)
  L-glutamyl-tRNA(Gln) + L-glutamine + ATP + H2O = L-glutaminyl-tRNA(Gln) + L-glutamate + ADP + phosphate + H(+)
- GatB, Asp-tRNAAsn/Glu-tRNAGln amidotransferase B subunit (COG0064): Mame_RS12235 (WP_026173265.1, 500 aa)
- GatC, Asp-tRNAAsn/Glu-tRNAGln amidotransferase C subunit (COG0721): Mame_RS11930 (WP_018063701.1, 95 aa)
- GlyS, Glycyl-tRNA synthetase beta subunit (COG0751; EC 6.1.1.14): Mame_RS10930 (WP_026173103.1, 704 aa)
  tRNA(Gly) + glycine + ATP = glycyl-tRNA(Gly) + AMP + diphosphate
- GlyQ, Glycyl-tRNA synthetase alpha subunit (COG0752; EC 6.1.1.14): Mame_RS10905 (WP_018062627.1, 316 aa)
  tRNA(Gly) + glycine + ATP = glycyl-tRNA(Gly) + AMP + diphosphate
- HisS, Histidyl-tRNA synthetase (COG0124; EC 6.1.1.21): Mame_RS06040 (WP_018065130.1, 506 aa)
  tRNA(His) + L-histidine + ATP = L-histidyl-tRNA(His) + AMP + diphosphate + H(+)
- IleS, Isoleucyl-tRNA synthetase (COG0060; EC 6.1.1.5): Mame_RS19385 (WP_018065501.1, 1024 aa)
  tRNA(Ile) + L-isoleucine + ATP = L-isoleucyl-tRNA(Ile) + AMP + diphosphate
- LeuS, Leucyl-tRNA synthetase (COG0495; EC 6.1.1.4): Mame_RS03715 (WP_018065384.1, 876 aa)
  tRNA(Leu) + L-leucine + ATP = L-leucyl-tRNA(Leu) + AMP + diphosphate
- LysU, Lysyl-tRNA synthetase (class II) (COG1190; EC 6.1.1.6): Mame_RS21395 (WP_018064374.1, 495 aa)
  tRNA(Lys) + L-lysine + ATP = L-lysyl-tRNA(Lys) + AMP + diphosphate
- MetG, Methionyl-tRNA synthetase (COG0143; EC 6.1.1.10): Mame_RS14665 (WP_026173212.1, 515 aa)
  tRNA(Met) + L-methionine + ATP = L-methionyl-tRNA(Met) + AMP + diphosphate
- PheS, Phenylalanyl-tRNA synthetase alpha subunit (COG0016; EC 6.1.1.20): Mame_RS04375 (WP_026173940.1, 360 aa)
  tRNA(Phe) + L-phenylalanine + ATP = L-phenylalanyl-tRNA(Phe) + AMP + diphosphate + H(+)
- PheT, Phenylalanyl-tRNA synthetase beta subunit (COG0072; EC 6.1.1.20): Mame_RS04365 (WP_018067454.1, 813 aa)
  tRNA(Phe) + L-phenylalanine + ATP = L-phenylalanyl-tRNA(Phe) + AMP + diphosphate + H(+)
- ProS, Prolyl-tRNA synthetase (COG0442; EC 6.1.1.15): Mame_RS12840 (WP_018066977.1, 442 aa)
  tRNA(Pro) + L-proline + ATP = L-prolyl-tRNA(Pro) + AMP + diphosphate
- SerS, Seryl-tRNA synthetase (COG0172; EC 6.1.1.11): Mame_RS16445 (WP_018064268.1, 427 aa)
  (1) tRNA(Ser) + L-serine + ATP = L-seryl-tRNA(Ser) + AMP + diphosphate + H(+). (2) tRNA(Sec) + L-serine + ATP = L-seryl-tRNA(Sec) + AMP + diphosphate + H(+)
- TrpS, Tryptophanyl-tRNA synthetase (COG0180; EC 6.1.1.2): Mame_RS19600 (WP_018065544.1, 353 aa)
  tRNA(Trp) + L-tryptophan + ATP = L-tryptophyl-tRNA(Trp) + AMP + diphosphate + H(+)
- TyrS, Tyrosyl-tRNA synthetase (COG0162; EC 6.1.1.1): Mame_RS17270 (WP_018066378.1, 417 aa)
  tRNA(Tyr) + L-tyrosine + ATP = L-tyrosyl-tRNA(Tyr) + AMP + diphosphate + H(+)
- ThrS, Threonyl-tRNA synthetase (COG0441; EC 6.1.1.3): Mame_RS17410 (WP_018066350.1, 655 aa)
  tRNA(Thr) + L-threonine + ATP = L-threonyl-tRNA(Thr) + AMP + diphosphate + H(+)
- ValS, Valyl-tRNA synthetase (COG0525; EC 6.1.1.9): Mame_RS15105 (WP_018066037.1, 970 aa)
  tRNA(Val) + L-valine + ATP = L-valyl-tRNA(Val) + AMP + diphosphate
Not found in this genome: AsnS (COG0017), GRS1 (COG0423), LysS (COG1384), SepRS (COG2024)

Pathway or system: Aminoacyl-tRNA synthetases.
